Reactions with no subsystem in Trichoplax adhaerens
Subsystem of Path2Models BMID000000141392, a genome-scale metabolic model of Trichoplax adhaerens. It holds 16 reactions and 26 genes.

reaction | equation | compartment | EC | gene rule | PMID
MNXR15807_i: O3-acetyl-L-serine:thiosulfate 2-amino-2-carboxyethyltransferase (reducing, L-cysteine-forming) | H(+) + thioredoxin + trioxidosulfanidosulfate(1-) + O-acetyl-L-serine zwitterion ⇌ thioredoxin disulfide + acetate + L-cysteine zwitterion + HSO(3)(-) | intracellular | 2.5.1.47, 2.5.1.49, 4.2.99.8 | TRIADDRAFT_50088 | -
MNXR15262_i: R03157 | CoA + ATP + 3-hydroxypropanoate ⇌ 3-hydroxypropanoyl-CoA(4-) + ADP + phosphate | intracellular | 3.1.2.4, 6.2.1.- | TRIADDRAFT_30551 | -
MNXR15207_i: 2-Propyn-1-al:NAD+ oxidoreductase | H2O + prop-2-ynal + NAD(+) ⇌ 2 H(+) + NADH(2-) + propynoate | intracellular | 1.2.1.3 | TRIADDRAFT_21102 or TRIADDRAFT_23891 or TRIADDRAFT_35608 or TRIADDRAFT_37388 or TRIADDRAFT_59449 | -
MNXR4132_i: pyruvate:NAD+ 2-oxidoreductase (CoA-acetylating) | CoA + pyruvate + NAD(+) ⇌ NADH(2-) + CO(2) + acetyl-CoA(4-) | intracellular | 1.2.1.-, 1.2.1.51, 1.2.4.1, 1.8.1.4, 2.3.1.12 | TRIADDRAFT_37016 or TRIADDRAFT_50632 or TRIADDRAFT_63944 or TRIADDRAFT_63947 | -
MNXR48676_i: Acetyl-CoA:carbon-dioxide ligase (ADP-forming) | acetyl-CoA(4-) + Carboxybiotin-carboxyl-carrier protein ⇌ malonyl-CoA(5-) + Holo-[carboxylase] | intracellular | 6.4.1.2 | TRIADDRAFT_22916 | -
MNXR48675_i: biotin-carboxyl-carrier-protein:carbon-dioxide ligase (ADP-forming) | ATP + bicarbonate + Holo-[carboxylase] ⇌ Carboxybiotin-carboxyl-carrier protein + ADP + phosphate | intracellular | 6.3.4.14 | TRIADDRAFT_22916 | -
MNXR48459_i: 3-methyl-2-oxobutanoate:[dihydrolipoyllysine-residue (2-methylpropanoyl)transferase] lipoyllysine 2-oxidoreductase (decarboxylating, acceptor-2-methylpropanoylating) | H(+) + 3-methyl-2-oxobutanoate + Enzyme N6-(lipoyl)lysine ⇌ CO(2) + [Dihydrolipoyllysine-residue (2-methylpropanoyl)transferase] S-(2-methylpropanoyl)dihydrolipoyllysine | intracellular | 1.2.4.4 | TRIADDRAFT_25751 or TRIADDRAFT_63370 | -
MNXR48658_i: (S)-3-Methyl-2-oxopentanoate:[dihydrolipoyllysine-residue (2-methylpropanoyl)transferase] lipoyllysine 2-oxidoreductase (decarboxylating, acceptor-2-methylpropanoylating) | H(+) + (S)-3-methyl-2-oxovalerate + Enzyme N6-(lipoyl)lysine ⇌ CO(2) + [Dihydrolipoyllysine-residue (2-methylpropanoyl)transferase] S-(2-methylbutanoyl)dihydrolipoyllysine | intracellular | 1.2.4.4 | TRIADDRAFT_25751 or TRIADDRAFT_63370 | -
MNXR48460_i: 4-methyl-2-oxopentanoate:[dihydrolipoyllysine-residue (2-methylpropanoyl)transferase] lipoyllysine 2-oxidoreductase (decarboxylating, acceptor-2-methylpropanoylating) | H(+) + 4-methyl-2-oxopentanoate + Enzyme N6-(lipoyl)lysine ⇌ CO(2) + [Dihydrolipoyllysine-residue (2-methylpropanoyl)transferase] S-(3-methylbutanoyl)dihydrolipoyllysine | intracellular | 1.2.4.4 | TRIADDRAFT_25751 or TRIADDRAFT_63370 | -
MNXR595_i: 2-Oxoglutarate dehydrogenase complex | CoA + 2-oxoglutarate + NAD(+) ⇌ NADH(2-) + CO(2) + succinyl-CoA(5-) | intracellular | 1.2.1.52, 1.2.4.2, 1.8.1.4, 2.3.1.61 | TRIADDRAFT_23841 or TRIADDRAFT_61268 or TRIADDRAFT_63944 | -
MNXR48458_i: 2-oxoglutarate:[dihydrolipoyllysine-residue succinyltransferase]-lipoyllysine 2-oxidoreductase (decarboxylating, acceptor-succinylating) | 2 H(+) + 2-oxoglutarate + Enzyme N6-(lipoyl)lysine ⇌ CO(2) + [Dihydrolipoyllysine-residue succinyltransferase] S-succinyldihydrolipoyllysine | intracellular | 1.2.4.2 | TRIADDRAFT_23841 or TRIADDRAFT_61268 or TRIADDRAFT_63944 | -
MNXR30608_i: citrate hydroxymutase | isocitrate(3-) ⇌ citrate | intracellular | 4.2.1.3 | TRIADDRAFT_35443 or TRIADDRAFT_63287 | -
MNXR55919_i: squalene synthase | H(+) + 2 Farnesyl diphosphate + NADPH ⇌ 2 diphosphate(3-) + squalene + NADP(+) | intracellular | 2.5.1.21 | TRIADDRAFT_27912 | -
MNXR4427_i: methanol:hydrogen-peroxide oxidoreductase | 2 H2O + formaldehyde ⇌ methanol + hydrogen peroxide | intracellular | 1.11.1.21, 1.11.1.6, 1.11.1.7 | TRIADDRAFT_49888 or TRIADDRAFT_63434 or TRIADDRAFT_64400 | -
MNXR56677_i: succinate:acceptor oxidoreductase | AH2 + fumarate(2-) ⇌ succinate(2-) + an oxidized electron acceptor | intracellular | 1.3.99.1 | TRIADDRAFT_38520 or TRIADDRAFT_55207 or TRIADDRAFT_63107 or TRIADDRAFT_63313 | -
BIOMASS_REACTION | glycine + L-tyrosine zwitterion + L-aspartate(1-) + L-lysinium(1+) + L-threonine zwitterion + L-isoleucine zwitterion + L-leucine zwitterion + L-valine zwitterion + L-argininium(1+) + L-asparagine zwitterion + glutamate(1-) + L-glutamine zwitterion + L-proline + L-histidine zwitterion + L-alanine zwitterion + L-serine + L-cysteine zwitterion + L-methionine zwitterion + L-phenylalanine + L-tryptophan zwitterion + AMP + GMP(3-) + CMP + UMP(2-) + dAMP + dGMP(2-) + dCMP(2-) + dTMP + glycogen + ATP → ADP + phosphate + biomass | biomass | - | - | -